MapMan bin: Protein translocation > nucleus > nucleocytoplasmic transport > nuclear pore complex (NPC) > transmembrane ring
Species: Spirodela polyrhiza
Database: MapMan bin assignment (PLAZA 5.0)
Identifier: 23.5.1.1.4
Parent bin: Protein translocation > nucleus > nucleocytoplasmic transport > nuclear pore complex (NPC)
Child terms with annotated genes: Protein translocation > nucleus > nucleocytoplasmic transport > nuclear pore complex (NPC) > transmembrane ring > nucleoporin (GP210) (2); Protein translocation > nucleus > nucleocytoplasmic transport > nuclear pore complex (NPC) > transmembrane ring > nucleoporin (NDC1) (1)

Protein translocation > nucleus > nucleocytoplasmic transport > nuclear pore complex (NPC) > transmembrane ring > nucleoporin (GP210) (2):
- Spipo13G0037400
- Spipo13G0037500

Protein translocation > nucleus > nucleocytoplasmic transport > nuclear pore complex (NPC) > transmembrane ring > nucleoporin (NDC1) (1):
Spipo1G0050200
